Organism: Carica papaya
Source: MapMan bin assignment (PLAZA 5.0)

Genes assigned to this bin (2):
- Cpa.g.sc1603.1
- Cpa.g.sc229.4

MapMan bin: Protein biosynthesis > organelle machinery > translation initiation > initiation factor (IF-2)
Identifier: 17.7.3.3
Parent bin: Protein biosynthesis > organelle machinery > translation initiation
